Organism: Tarenaya hassleriana
Source: MapMan bin assignment (PLAZA 5.0)

Genes assigned to this bin (6):
THA.LOC104805555, THA.LOC104815216, THA.LOC104822178, THA.LOC104822710, THA.LOC104825719, THA.LOC104826508

MapMan bin: Cytoskeleton organisation > nuclear dynamics > nuclear shape determination > lamin-like protein (CRWN)
Identifier: 20.4.3.1
Parent bin: Cytoskeleton organisation > nuclear dynamics > nuclear shape determination
